Protein homeostasis > proteolysis > metallopeptidase activities > M8-class metalloprotease (Leishmanolysin)
Capsicum annuum, MapMan bin assignment (PLAZA 5.0)

Identifier: 19.4.5.2
Parent bin: Protein homeostasis > proteolysis > metallopeptidase activities

Genes assigned to this bin (1):
- CAN.G371.130
